EMBL GEMs Methyloceanibacter stevinii R 67176: Alternate Carbon Metabolism
Organism: Methyloceanibacter stevinii R 67176
51 reactions and 37 genes.
The model file names no subsystems; reactions are grouped by the subsystem or pathway that their identifiers have in BiGG, VMH, KEGG or MetaCyc, so a group may be only a fragment of its pathway.

reaction | equation | compartment | EC | gene rule | PMID
2HH24DDH1: 2hh24dd hydratase | H2O + 2-Hydroxyhepta-2-4-dienedioate -> 2,4-Dihydroxyhept-2-enedioate | cytosol | - | - | -
DHEDAA: 2,4-dihydroxyhept-2-ene-1,7-dioic acid aldolase | 2,4-Dihydroxyhept-2-enedioate -> Pyruvate + Succinic semialdehyde | cytosol | 4.1.2.52 | WP_069445272.1 | -
A5PISO: Arabinose-5-phosphate isomerase | D-Ribulose 5-phosphate <-> D-Arabinose 5-phosphate | cytosol | 5.3.1.13 | - | -
ACACCT: Acetyl-CoA:acetoacetyl-CoA transferase | Acetoacetate + Acetyl-CoA -> Acetoacetyl-CoA + Acetate | cytosol | 2.8.3.8 | WP_069444398.1 and WP_069444399.1 | -
ACM6PH: N-acetylmuramate 6-phosphate hydrolase | N-acetylmuramate 6-phosphate + H2O -> N-Acetyl-D-glucosamine 6-phosphate + D-Lactate | cytosol | 4.2.1.126 | - | -
ALCD1: Alcohol dehydrogenase (methanol) | Methanol + NAD+ <-> Formaldehyde + H+ + NADH | cytosol | 1.1.1.244 | - | -
ALDD2x: Aldehyde dehydrogenase (acetaldehyde, NAD) | Acetaldehyde + H2O + NAD+ -> Acetate + 2 H+ + NADH | cytosol | 1.2.1.5 | WP_069443110.1 | -
ALDD2y: Aldehyde dehydrogenase (acetaldehyde, NADP) | Acetaldehyde + H2O + NADP+ -> Acetate + 2 H+ + NADPH | cytosol | 1.2.1.5 | WP_069443110.1 | -
ALDD3y: Aldehyde dehydrogenase (propanal, NADP) | H2O + NADP+ + Propanal -> 2 H+ + NADPH + Propionate (n-C3:0) | cytosol | - | WP_069443110.1 | -
ACCOAL: Acetate-CoA ligase (ADP-forming) | ATP + CoA + Propionate (n-C3:0) -> ADP + Phosphate + Propanoyl-CoA | cytosol | 6.2.1.13 | WP_069443980.1 | -
POR3b: Pyruvate synthase | 2-Oxobutanoate + CoA + Ferredoxin (oxidized form 4:2) <-> CO2 + H+ + Propanoyl-CoA + Ferredoxin (reduced form 4:2) | cytosol | - | - | -
ALLTAMH: Allantoate amidohydrolase | Allantoate + 2 H+ + 2 H2O -> CO2 + 2 Ammonium + (-)-Ureidoglycolate | cytosol | 3.5.3.9 | - | -
ARABDI: L-fucose isomerase | D Arabinose <-> D-Ribulose | cytosol | 5.3.1.3 | WP_083241343.1 | -
BUTCT: Acetyl-CoA:butyrate-CoA transferase | Acetyl-CoA + Butyrate (n-C4:0) -> Acetate + Butanoyl-CoA | cytosol | 2.8.3.8 | WP_069444398.1 and WP_069444399.1 | -
CDGUNPD: 3,5-cyclic-nucleotide phosphodiesterase | H2O + Cyclic diguanosine monophosphate -> H+ + 5-Phosphoguanylyl(3->5)guanosine | cytosol | - | WP_069443351.1 or WP_069443442.1 or WP_069444035.1 or WP_069444139.1 or WP_069444762.1 or WP_069445396.1 | -
DTARTD: D(-)-tartrate dehydratase | D-tartrate -> H2O + Oxaloacetate | cytosol | 4.2.1.81 | WP_069444738.1 | -
GALKr: Galactokinase | ATP + D-Galactose <-> ADP + Alpha-D-Galactose 1-phosphate + H+ | cytosol | 2.7.1.6 | - | -
UGLT: UDPglucose--hexose-1-phosphate uridylyltransferase | Alpha-D-Galactose 1-phosphate + UDPglucose <-> D-Glucose 1-phosphate + UDPgalactose | cytosol | 2.7.7.12 | - | -
MLTP1: Maltodextrin phosphorylase (maltopentaose) | Maltopentaose + Phosphate <-> D-Glucose 1-phosphate + Maltotetraose | cytosol | 2.4.1.1 | - | -
MLTP2: Maltodextrin phosphorylase (maltohexaose) | Maltohexaose + Phosphate <-> D-Glucose 1-phosphate + Maltopentaose | cytosol | 2.4.1.1 | - | -
MLTP3: Maltodextrin phosphorylase (maltoheptaose) | Maltoheptaose + Phosphate <-> D-Glucose 1-phosphate + Maltohexaose | cytosol | 2.4.1.1 | - | -
AMALT4: Amylomaltase (maltohexaose) | Maltose + Maltohexaose -> D-Glucose + Maltoheptaose | cytosol | 2.4.1.25 | WP_083241117.1 | -
AMALT3: Amylomaltase (maltopentaose) | Maltose + Maltopentaose -> D-Glucose + Maltohexaose | cytosol | 2.4.1.25 | WP_083241117.1 | -
MOTS2: Maltooligosyltrehalose synthase (maltopentaose) | Maltopentaose -> Maltotriosyltrehalose | cytosol | - | - | -
MOTH2: Maltooligosyltrehalose trehalohydrolase (maltotriosyltrehalose) | H2O + Maltotriosyltrehalose -> Maltotriose + Trehalose | cytosol | - | - | -
AMALT1: Amylomaltase (maltotriose) | Maltose + Maltotriose -> D-Glucose + Maltotetraose | cytosol | 2.4.1.25 | WP_083241117.1 | -
AMALT2: Amylomaltase (maltotetraose) | Maltose + Maltotetraose -> D-Glucose + Maltopentaose | cytosol | 2.4.1.25 | WP_083241117.1 | -
MOTS1: Maltooligosyltrehalose synthase (maltotetraose) | Maltotetraose -> Maltosyltrehalose | cytosol | - | - | -
MOTH1: Maltooligosyltrehalose trehalohydrolase (maltosyltrehalose) | H2O + Maltosyltrehalose -> Maltose + Trehalose | cytosol | - | - | -
MTI: Maltose trehalose isomerase | Trehalose <-> Maltose | cytosol | 5.4.99.16 | WP_069443146.1 | -
UDPG4E: UDPglucose 4-epimerase | UDPglucose <-> UDPgalactose | cytosol | 5.1.3.2 | WP_069443021.1 or WP_069443477.1 or WP_083241329.1 | -
GLCRD: Glucarate dehydratase | D-Glucarate -> 5-Dehydro-4-deoxy-D-glucarate + H2O | cytosol | 4.2.1.40 | - | -
GLCRAL: 5-dehydro-4-deoxyglucarate aldolase | 5-Dehydro-4-deoxy-D-glucarate -> 2-Hydroxy-3-oxopropanoate + Pyruvate | cytosol | 4.1.2.20 | WP_069445272.1 | -
TRSARr: Tartronate semialdehyde reductase | 2-Hydroxy-3-oxopropanoate + H+ + NADH <-> (R)-Glycerate + NAD+ | cytosol | 1.1.1.60 | - | -
GLYK: Glycerol kinase | ATP + Glycerol -> ADP + Glycerol 3-phosphate + H+ | cytosol | 2.7.1.30 | WP_069445111.1 | -
G3PD2: Glycerol-3-phosphate dehydrogenase (NADP) | Glycerol 3-phosphate + NADP+ <-> Dihydroxyacetone phosphate + H+ + NADPH | cytosol | 1.1.1.94 | WP_069443976.1 | -
HPYRRx: Hydroxypyruvate reductase (NADH) | H+ + Hydroxypyruvate + NADH -> (R)-Glycerate + NAD+ | cytosol | 1.1.1.81 | WP_069443591.1 or WP_069443790.1 or WP_069444402.1 | -
HXCT: Acetyl-CoA:hexanoate-CoA transferase | Acetyl-CoA + Hexanoate (n-C6:0) -> Acetate + Hexanoyl-CoA (n-C6:0CoA) | cytosol | 2.8.3.8 | WP_069444398.1 and WP_069444399.1 | -
LCADi: Lactaldehyde dehydrogenase | H2O + L-Lactaldehyde + NAD+ -> 2 H+ + L-Lactate + NADH | cytosol | 1.2.1.22 | WP_069443110.1 or WP_069444538.1 | -
MCITD: 2-methylcitrate dehydratase | 2-Methylcitrate -> Cis-2-Methylaconitate + H2O | cytosol | 4.2.1.79 | - | -
MICITDr: 2-methylisocitrate dehydratase | Cis-2-Methylaconitate + H2O <-> Methylisocitrate | cytosol | 4.2.1.99 | WP_069445622.1 | -
MMM: Methylmalonyl-CoA mutase | Succinyl-CoA -> (S)-Methylmalonyl-CoA | cytosol | - | WP_069443621.1 | -
MMCD: Methylmalonyl-CoA decarboxylase | H+ + (S)-Methylmalonyl-CoA -> CO2 + Propanoyl-CoA | cytosol | 4.1.1.9 | - | -
MME: Methylmalonyl-CoA epimerase | (R)-Methylmalonyl-CoA <-> (S)-Methylmalonyl-CoA | cytosol | 5.1.99.1 | WP_069444711.1 | -
MMM2: Methylmalonyl-CoA mutase | Succinyl-CoA -> (R)-Methylmalonyl-CoA | cytosol | 5.4.99.2 | WP_069443621.1 or (WP_069443393.1 and WP_069443430.1) or (WP_069444543.1 and WP_069444545.1) | -
PMANM: Phosphomannomutase | D-Mannose 1-phosphate <-> D-Mannose 6-phosphate | cytosol | 5.4.2.8 | WP_069443826.1 or WP_069445044.1 | -
MAN6PI: Mannose-6-phosphate isomerase | D-Mannose 6-phosphate <-> D-Fructose 6-phosphate | cytosol | 5.3.1.8 | WP_083241328.1 | -
MN6PP: Mannose 6-phosphate phosphatase | H2O + D-Mannose 6-phosphate -> D-Mannose + Phosphate | cytosol | - | WP_069443586.1 | -
HEX4: Hexokinase (D-mannose:ATP) | ATP + D-Mannose -> ADP + H+ + D-Mannose 6-phosphate | cytosol | 2.7.1.7 | - | -
TRE6PS: Alpha,alpha-trehalose-phosphate synthase (UDP-forming) | D-Glucose 6-phosphate + UDPglucose -> H+ + Alpha,alpha'-Trehalose 6-phosphate + UDP | cytosol | 2.4.1.15 | WP_069443145.1 | -
TRE6PP: Trehalose-phosphatase | H2O + Alpha,alpha'-Trehalose 6-phosphate -> Phosphate + Trehalose | cytosol | 3.1.3.12 | WP_069443144.1 or WP_069443145.1 | -